# Cell cycle organisation > organellar DNA replication > genome stability maintenance > DNA translocase (RecG)

Organism: Tripterygium wilfordii
Source: MapMan bin assignment (PLAZA 5.0)

Genes assigned to this bin (1):
- TWI79G0143

Identifier: 13.5.8.2
Parent bin: Cell cycle organisation > organellar DNA replication > genome stability maintenance
